Teichoic acid biosynthesis - Bacteroidales bacterium CF
KEGG pathway bacc00552
Organism: Bacteroidales bacterium CF (Prokaryotes > Bacteria > Bacteroidota > unclassified Bacteroidales)
The steps and any description are KEGG's general ones. This genome's genes are matched to them by orthology.
Class: Metabolism > Glycan biosynthesis and metabolism

Teichoic acids (TAs) are a class of cell surface glycopolymers found in the cell wall of Gram-positive bacteria. They are anionic polymers consisting of glycerol phosphate (GroP) or ribitol phosphate (RboP) repeat units linked by phosphodiester bonds. There are two types of teichoic acids: wall teichoic acid (WTA), which is attached to peptidoglycan by a disaccharide linkage unit, and lipoteichoic acid (LTA), which is attached to the plasma membrane by the Glc-DAG anchor. The repat units of both WTA and LTA may further be modified by glycosyl residues and/or D-alanine esters, generating structural variations.

Reactions
* di-trans,poly-cis-Undecaprenyl diphosphate => di-trans,poly-cis-Undecaprenyl phosphate. di-trans,poly-cis-Undecaprenyl diphosphate + H2O <=> di-trans,poly-cis-Undecaprenyl phosphate + Orthophosphate (R05627, EC 3.6.1.27). Catalysed by undecaprenyl-diphosphatase: uppP (BRDCF_p1784); undecaprenyl-diphosphatase: BRDCF_p555.
